EMBL GEMs Nocardioides psychrotolerans CGMCC 1 11156: Tyrosine metabolism
Organism: Nocardioides psychrotolerans CGMCC 1 11156
6 reactions and 3 genes.
The model file names no subsystems; reactions are grouped by the subsystem or pathway that their identifiers have in BiGG, VMH, KEGG or MetaCyc, so a group may be only a fragment of its pathway.

- 3-(4-Hydroxyphenyl)pyruvate + O2 -> CO2 + Homogentisate in the cytosol. 4 Hydroxyphenylpyruvateoxygen oxidoreductase (EC 1.13.11.27), encoded by WP_091115558.1.
- O2 + Homogentisate -> H+ + 4 Maleylacetoacetate in the cytosol. Homogentisateoxygen 1 2 oxidoreductase  decyclizing (EC 1.13.11.5), no gene assigned.
- 4 Maleylacetoacetate -> 4 Fumarylacetoacetate in the cytosol. Maleylacetoacetate isomerase (EC 5.2.1.2), no gene assigned.
- H2O + 4 Fumarylacetoacetate -> Acetoacetate + Fumarate + H+ in the cytosol. Fumarylacetoacetase (EC 3.7.1.2), encoded by WP_091113343.1.
- 5-Carboxymethyl-2-hydroxymuconate -> 5-Carboxy-2-oxohept-3-enedioate in the cytosol. 5 carboxymethyl 2 hydroxymuconate delta isomerase (EC 5.3.3.10), no gene assigned.
- 2-Hydroxyhepta-2-4-dienedioate <-> 2-Oxohept-3-ene-1,7-dioate in the cytosol. 2-hydroxyhepta-2,4-diene-1,7-dioate isomerase, encoded by WP_091110331.1.